MapMan bin: External stimuli response > temperature > cold response > cold-responsive mRNA chaperone (CSD)
Species: Triticum dicoccoides
Database: MapMan bin assignment (PLAZA 5.0)
Identifier: 26.4.3.2
Parent bin: External stimuli response > temperature > cold response

Genes assigned to this bin (12):
- TRIDC6BG012830
- TRIDC1AG039200
- TRIDC1BG044560
- TRIDC6AG008520
- TRIDC2AG018070
- TRIDC3BG066970
- LOC119353598 (cold shock-like protein CspC)
- TRIDC3BG066960
- TRIDC2BG021800
- TRIDC2BG047420
- TRIDC1BG044550
- TRIDC1AG039170
